2-deoxy-D-ribose 1-phosphate degradation in Ladona fulva

Class: Carbohydrate degradation. Proteins placed by automatic annotation (unreviewed entries).

Sub-pathway: D-glyceraldehyde 3-phosphate and acetaldehyde from 2-deoxy-alpha-D-ribose 1-phosphate
Step 2 of 2: deoxyribose-phosphate aldolase (EC 4.1.2.4). Genes: J437_LFUL012294 (A0A8K0KBU6)
  2-deoxy-D-ribose 5-phosphate = D-glyceraldehyde 3-phosphate + acetaldehyde [RHEA:12821]
